# Bradyrhizobium diazoefficiens N03B-Bd

Carbohydrate-active enzymes of this genome, by CAZy family (locus or protein name [GenBank protein]).
Taxonomy ID: 1355477
Lineage: cellular organisms; Bacteria; Pseudomonadati; Pseudomonadota; Alphaproteobacteria; Hyphomicrobiales; Nitrobacteraceae; Bradyrhizobium
Glycoside Hydrolases (GH) in 48 proteins; GlycosylTransferases (GT) in 67 proteins; Polysaccharide Lyases (PL) in 1 proteins; Carbohydrate Esterases (CE) in 9 proteins; Carbohydrate-Binding Modules (CBM) in 5 proteins

GH1 (3): QIH78_33445 [WLB36348.1]; QIH78_24985 [WLB34747.1]; QIH78_41135 [WLB37682.1]
GH3 (2): QIH78_25865 (NagZ) [WLB34913.1]; QIH78_07560 [WLB39635.1]
GH5 (1): QIH78_17925 [WLB41597.1]
GH10 (1): QIH78_11975 [WLB40458.1]
GH12 (2): QIH78_37760 [WLB37145.1]; QIH78_39555 [WLB37422.1]
GH13 (5): QIH78_36515 (TreY) [WLB36918.1]; QIH78_36495 (TreS) [WLB36914.1]; QIH78_36490 [WLB36913.1]; QIH78_43985 [WLB38220.1]; QIH78_43980 [WLB38219.1]
GH15 (1): QIH78_36480 [WLB36911.1]
GH16 (1): QIH78_41140 [WLB37683.1]
GH17 (1): QIH78_24715 [WLB34701.1]
GH17+GT2 (1): QIH78_24725 [WLB34703.1]
GH23 (7): QIH78_25945 [WLB34929.1]; QIH78_35915 [WLB36805.1]; QIH78_27900 [WLB35294.1]; QIH78_30040 [WLB35695.1]; QIH78_27580 [WLB35235.1]; QIH78_04145 [WLB39053.1]; QIH78_14600 [WLB40960.1]
GH28 (1): QIH78_37650 [WLB37129.1]
GH39 (1): QIH78_12750 [WLB42412.1]
GH50 (1): QIH78_24980 (fragment) [WLB34746.1]
GH77 (1): QIH78_36485 (MalQ) [WLB36912.1]
GH79 (1): QIH78_36685 [WLB36952.1]
GH88 (1): QIH78_38530 [WLB37261.1]
GH102 (1): QIH78_01050 [WLB38471.1]
GH103 (7): QIH78_25370 [WLB34818.1]; QIH78_23340 [WLB34448.1]; QIH78_36075 [WLB36834.1]; QIH78_20380 [WLB42059.1]; QIH78_40405 [WLB37550.1]; QIH78_08980 [WLB39907.1]; QIH78_13120 [WLB40679.1]
GH130 (1): QIH78_27920 [WLB35298.1]
GH176 (1): QIH78_14855 [WLB41011.1]
GHnc (4): QIH78_36960 [WLB37003.1]; QIH78_21615 [WLB42291.1]; QIH78_12725 [WLB40604.1]; QIH78_07135 [WLB39567.1]
GT1 (1): QIH78_14515 [WLB40945.1]
GT2 (12): QIH78_23720 [WLB34519.1]; QIH78_32535 [WLB36173.1]; QIH78_37530 (NodC) [WLB37107.1]; QIH78_32430 [WLB36153.1]; QIH78_36180 [WLB36854.1]; QIH78_30665 [WLB35812.1]; QIH78_29485 [WLB35593.1]; QIH78_08020 [WLB39724.1]; QIH78_16630 [WLB41353.1]; QIH78_07770 [WLB39677.1]; QIH78_07775 [WLB39678.1]; QIH78_13125 [WLB42415.1]
GT4 (23): QIH78_27925 [WLB35299.1]; QIH78_22980 [WLB34377.1]; QIH78_32550 [WLB36176.1]; QIH78_34065 [WLB36462.1]; QIH78_32145 [WLB36097.1]; QIH78_34110 [WLB36471.1]; QIH78_32175 [WLB36103.1]; QIH78_32030 [WLB36074.1]; QIH78_22990 [WLB34379.1]; QIH78_35820 [WLB36787.1]; QIH78_27120 [WLB35149.1]; QIH78_28360 [WLB35380.1]; QIH78_17895 [WLB41592.1]; QIH78_07390 [WLB39606.1]; QIH78_12770 [WLB40612.1]; QIH78_19290 [WLB41851.1]; QIH78_19285 [WLB41850.1]; QIH78_12765 [WLB40611.1]; QIH78_05140 [WLB39199.1]; QIH78_12745 [WLB40608.1]; QIH78_14845 [WLB41009.1]; QIH78_12740 [WLB40607.1]; QIH78_12730 [WLB40605.1]
GT5 (2): QIH78_34900 (GlgA) [WLB36618.1]; QIH78_14975 (GlgA) (fragment) [WLB41035.1]
GT9 (1): QIH78_32170 (WaaF) [WLB36102.1]
GT19 (1): QIH78_26450 (LpxB) [WLB35025.1]
GT20 (3): QIH78_38100 (fragment) [WLB37193.1]; QIH78_38105 (fragment) [WLB37194.1]; QIH78_02705 [WLB38780.1]
GT23 (1): QIH78_37500 [WLB37102.1]
GT26 (1): QIH78_07755 [WLB39674.1]
GT28 (1): QIH78_35655 (MurG) [WLB36757.1]
GT30 (1): QIH78_08075 [WLB39735.1]
GT32 (1): QIH78_01800 [WLB38610.1]
GT35 (1): QIH78_05285 [WLB39224.1]
GT39 (1): QIH78_12930 [WLB40644.1]
GT41 (4): QIH78_23775 [WLB34530.1]; QIH78_30575 [WLB35796.1]; QIH78_23765 [WLB34528.1]; QIH78_23770 [WLB34529.1]
GT51 (5): QIH78_23705 (PbpC) [WLB34516.1]; QIH78_22945 [WLB34370.1]; QIH78_43940 [WLB38211.1]; QIH78_16580 [WLB41344.1]; QIH78_43760 (MtgA) [WLB38179.1]
GT119 (1): QIH78_35660 (FtsW) [WLB36758.1]
GT121 (3): QIH78_22975 [WLB34376.1]; QIH78_32155 [WLB36099.1]; QIH78_19320 [WLB41856.1]
GTnc (3): QIH78_34120 [WLB36473.1]; QIH78_13520 [WLB40755.1]; QIH78_16370 [WLB41303.1]
PL12 (1): QIH78_34075 [WLB36464.1]
CE4 (7): QIH78_28540 [WLB35412.1]; QIH78_33370 (PuuE) [WLB36334.1]; QIH78_22075 [WLB34205.1]; QIH78_37535 (NodB) [WLB37108.1]; QIH78_28535 [WLB42531.1]; QIH78_04210 (fragment) [WLB39064.1]; QIH78_01455 [WLB38544.1]
CE8 (1): QIH78_37645 [WLB37128.1]
CE11 (1): QIH78_35620 (LpxC) [WLB36750.1]
CBM48+GH13 (3): QIH78_36500 (GlgB) [WLB36915.1]; QIH78_36505 (GlgX) [WLB36916.1]; QIH78_36510 (TreZ) [WLB36917.1]
CBM50 (1): QIH78_02500 [WLB38743.1]
CBM50+CBM50 (1): QIH78_25470 [WLB34834.1]